Organism: Rattus norvegicus (translated from human by orthology)

Regulation collected from pathway and interaction resources:
1. Binding partners, no direction known: A6IS62 [HuRI, IntAct; PMID 32296183]; Cox5b [HuRI, IntAct; PMID 21516116, 32296183]; Erh [HINT, HuRI, IntAct; PMID 33961781, 21516116, 32296183]; F1LTG5 [HuRI, IntAct; PMID 21516116, 32296183]; Ldoc1 [HPRD, SPIKE; PMID 16189514, 17145710]; Mlh1 [HINT, HuRI, IntAct; PMID 25910212, 32296183]

Target: Tasor2
Identifier: D3ZVI2